Lipid IV(A) biosynthesis in Glossina austeni

Class: Glycolipid biosynthesis. Proteins placed by automatic annotation (unreviewed entries).

Sub-pathway: lipid IV(A) from (3R)-3-hydroxytetradecanoyl-[acyl-carrier-protein] and UDP-N-acetyl-alpha-D-glucosamine
Step 2 of 6: UDP-3-O-acyl-N-acetylglucosamine deacetylase (EC 3.5.1.108). Genes: GAUT007455 (A0A1A9UK80)
  a UDP-3-O-[(3R)-3-hydroxyacyl]-N-acetyl-alpha-D-glucosamine + H2O = a UDP-3-O-[(3R)-3-hydroxyacyl]-alpha-D-glucosamine + acetate [RHEA:67816]
